Reactions with no subsystem in Photobacterium halotolerans DSM 18316
Subsystem of EMBL GEMs Photobacterium halotolerans DSM 18316, a genome-scale metabolic model of Photobacterium halotolerans DSM 18316. It holds 23 reactions and 26 genes.

1. Alcohol dehydrogenase (propanol) (ALCD3), EC 1.1.1.202
   NAD+ + 1-Propanol <=> H+ + NADH + Propanal  (cytosol)
   Genes: WP_027251175.1

2. Arsenate reductase (thioredoxin) (ASR2), EC 1.20.4.4
   Arsenate + Reduced thioredoxin => Arsenite + H2O + Oxidized thioredoxin  (cytosol)
   Genes: WP_027252836.1

3. 3 hydroxyacyl CoA dehydratase  3 hydroxydodecanoyl CoA (ECOAH5_2)
   (S)-3-Hydroxydodecanoyl-CoA <=> H2O + Trans Dodec 2 enoyl CoA  (cytosol)
   Genes: WP_027251387.1

4. Flavodoxin reductase (NADPH) (FLDR), EC 1.19.1.1, 1.19.1.
   H+ + NADPH + Flavodoxin (oxidized) - obsolete => NADP+ + Flavodoxin (reduced) - obsolete  (cytosol)
   Genes: (WP_027250602.1 and WP_027252642.1) or (WP_027250602.1 and WP_027253112.1) or (WP_027251449.1 and WP_027253581.1) or (WP_027251449.1 and WP_027254024.1)

5. Glutaredoxin reductase (GRXR), EC 1.8.4.2
   Glutaredoxin (oxidized) + 2 Reduced glutathione => Glutaredoxin (reduced) + Oxidized glutathione  (cytosol)
   Genes: WP_027250628.1 or WP_027252587.1 or WP_027252810.1 or WP_027252907.1 or WP_027253338.1

6. SCYSSL (SCYSSL_1)
   2 Reduced glutathione + S-Sulfo-L-cysteine <=> L-Cysteine + Oxidized glutathione + H+ + Sulfite  (cytosol)

7. Biomass reaction (Growth)
   0.000215957 10-Formyltetrahydrofolate + 0.497466 L-Alanine + 0.000215957 S-Adenosyl-L-methionine + 0.286451 L-Arginine + 0.233442 L-Asparagine + 0.233442 L-Aspartate + 52.4155 ATP + 0.00504062 Calcium + 0.00504062 Chloride + 0.000557809 CoA + 9.68419e-05 Co2+ + 0.129292 CTP + 0.000686609 Cu2+ + 0.0886878 L-Cysteine + 0.0253397 DATP + 0.0261638 DCTP + 0.0261638 DGTP + 0.0253397 DTTP + 0.000215957 FAD + 0.00650293 Fe2+ + 0.00756142 Fe3+ + 0.254849 L-Glutamine + 0.254849 L-Glutamate + 0.59329 Glycine + 0.208303 GTP + 47.0666 H2O + 0.0917461 L-Histidine + 0.281354 L-Isoleucine + 0.189029 Potassium + 0.436303 L-Leucine + 0.332324 L-Lysine + 0.148832 L-Methionine + 0.00840103 Magnesium + 0.000215957 5,10-Methylenetetrahydrofolate + 0.000669178 Mn2+ + 9.68419e-05 Menaquinol 8 + 0.00177318 NAD+ + 0.000432883 NADP+ + 0.179414 L-Phenylalanine + 0.214074 L-Proline + 0.000215957 Pyridoxal 5'-phosphate + 0.000215957 Riboflavin + 0.208977 L-Serine + 0.004201 Sulfate + 0.000215957 5,6,7,8-Tetrahydrofolate + 0.000215957 Thiamine diphosphate + 0.245675 L-Threonine + 0.0550478 L-Tryptophan + 0.133541 L-Tyrosine + 0.0968419 Undecaprenyl-diphospho-N-acetylmuramoyl-(N-acetylglucosamine)-L-ala-D-glu-meso-2,6-diaminopimeloyl-D-ala-D-ala + 0.139553 UTP + 0.409798 L-Valine + 0.000330231 Zinc => 52.2462 ADP + 52.2462 H+ + 52.242 Phosphate + 0.749462 Diphosphate  (cytosol)

8. Glutathione peroxidase (GTHPe_1)
   Oxidized glutathione + 2 H2O <=> 2 Reduced glutathione + Hydrogen peroxide  (extracellular space)
   Genes: WP_027254167.1

9. Acetohydroxy acid isomeroreductase (KARA1i), EC 1.1.1.86
   (S)-2-Acetolactate + H+ + NADPH => (R)-2,3-Dihydroxy-3-methylbutanoate + NADP+  (cytosol)
   Genes: WP_027250460.1

10. 3-ketoacyl-CoA thiolase (KAT2), EC 2.3.1.9
   3-Oxohexanoyl-CoA + CoA => Acetyl-CoA + Butanoyl-CoA  (cytosol)
   Genes: WP_027251766.1 or WP_027253975.1 or WP_051287899.1

11. Hydroxymethylglutaryl CoA synthase (ir) (HMGCOASi), EC 2.3.3.10
   Acetoacetyl-CoA + Acetyl-CoA + H2O => CoA + H+ + Hydroxymethylglutaryl CoA  (cytosol)
   Genes: WP_051288344.1

12. 3-ketoacyl-CoA thiolase (KAT3), EC 2.3.1.9
   3-Oxooctanoyl-CoA + CoA => Acetyl-CoA + Hexanoyl-CoA (n-C6:0CoA)  (cytosol)
   Genes: WP_027251766.1 or WP_027253975.1

13. 3-ketoacyl-CoA thiolase (KAT4), EC 2.3.1.9
   3-Oxodecanoyl-CoA + CoA => Acetyl-CoA + Octanoyl-CoA (n-C8:0CoA)  (cytosol)
   Genes: WP_027251766.1 or WP_027253975.1

14. 3-ketoacyl-CoA thiolase (KAT5), EC 2.3.1.9
   3-Oxododecanoyl-CoA + CoA => Acetyl-CoA + Decanoyl-CoA (n-C10:0CoA)  (cytosol)
   Genes: WP_027251766.1 or WP_027253975.1

15. 3-ketoacyl-CoA thiolase (KAT6), EC 2.3.1.9
   3-Oxotetradecanoyl-CoA + CoA => Acetyl-CoA + Dodecanoyl-CoA (n-C12:0CoA)  (cytosol)
   Genes: WP_027251766.1 or WP_027253975.1

16. 3-ketoacyl-CoA thiolase (KAT7), EC 2.3.1.9
   3-Oxohexadecanoyl-CoA + CoA => Acetyl-CoA + Tetradecanoyl-CoA (n-C14:0CoA)  (cytosol)
   Genes: WP_027251766.1 or WP_027253975.1

17. NADH oxidase (NOX), EC 1.6.3.3
   H+ + NADH + O2 => Hydrogen peroxide + NAD+  (cytosol)
   Genes: WP_027251884.1 and WP_027253323.1

18. Succinyldiaminopimelate transaminase (SDPTAi), EC 2.6.1.17
   L-Glutamate + N-Succinyl-2-L-amino-6-oxoheptanedioate => 2-Oxoglutarate + N-Succinyl-LL-2,6-diaminoheptanedioate  (cytosol)
   Genes: WP_027250645.1

19. Xylose isomerase (XYLI2i), EC 5.3.1.5
   D-Fructose => D-Glucose  (cytosol)
   Genes: WP_027251188.1

20. L-alanine dehydrogenase (ALAD_syn), EC 1.4.1.1
   H+ + NADH + Ammonium + Pyruvate => L-Alanine + H2O + NAD+  (cytosol)
   Genes: WP_027252762.1

21. Cystathionine g lyase (CYSTGL_1)
   H2O + L Cystathionine => 2-Oxobutanoate + L-Cysteine + Ammonium  (cytosol)
   Genes: WP_051288238.1

22. Cystathionine b lyase (CYSTL_1)
   H2O + L Cystathionine => L-Homocysteine + Ammonium + Pyruvate  (cytosol)
   Genes: WP_051288238.1

23. Cystathionine b synthase (CYSTS_2)
   L-Homocysteine + L-Serine => H2O + L Cystathionine  (cytosol)